Quinolate metabolism in Agelaius phoeniceus

Class: Secondary metabolite metabolism. Proteins placed by automatic annotation (unreviewed entries).

Member: aminocarboxymuconate-semialdehyde decarboxylase (EC 4.1.1.45). Genes: Acmsd (AGEPHO_R07900, A0A7K7JZ72)
  (2Z,4Z)-2-amino-3-carboxymuconate 6-semialdehyde + H(+) = 2-aminomuconate 6-semialdehyde + CO2 [RHEA:16557]
